A KEGG organism pathway
Organism: Mycobacterium shigaense (Prokaryotes > Bacteria > Actinomycetota > Mycobacterium)
Genes are placed on KEGG's reference pathway by orthology. The organism may not use every step.

Reaction sequence 1:
1. L-Glutamate => 4-Aminobutanoate. L-Glutamate <=> 4-Aminobutanoate + CO2 (R00261, EC 4.1.1.15). Catalysed by glutamate decarboxylase: gadB (MSG_01011).
2. 4-Aminobutanoate <=> Succinate semialdehyde. 4-Aminobutanoate + 2-Oxoglutarate <=> Succinate semialdehyde + L-Glutamate (R01648, EC 2.6.1.19). Catalysed by 4-aminobutyrate aminotransferase / (S)-3-amino-2-methylpropionate transaminase / 5-aminovalerate transaminase: gabT (MSG_01956).
3. Succinate semialdehyde => Succinate. Succinate semialdehyde + NAD+ + H2O <=> Succinate + NADH + H+ (R00713, EC 1.2.1.16). Catalysed by succinate-semialdehyde dehydrogenase / glutarate-semialdehyde dehydrogenase: gabD1 (MSG_00427). Alternatively: Succinate semialdehyde + NADP+ + H2O <=> Succinate + NADPH + H+ (R00714, EC 1.2.1.16, 1.2.1.79). Catalysed by succinate-semialdehyde dehydrogenase / glutarate-semialdehyde dehydrogenase: gabD1.

Further reactions:
L-Glutamate <=> Ammonia + 2-Oxoglutarate. L-Glutamate + NAD+ + H2O <=> 2-Oxoglutarate + Ammonia + NADH + H+ (R00243, EC 1.4.1.2). Catalysed by glutamate dehydrogenase: gdh (MSG_03481).
L-Glutamate <=> Ammonia + 2-Oxoglutarate. L-Glutamate + NADP+ + H2O <=> 2-Oxoglutarate + Ammonia + NADPH + H+ (R00248, EC 1.4.1.13). Catalysed by glutamate synthase (NADPH) large chain: gltB (MSG_04925); glutamate synthase (NADPH) small chain: gltD (MSG_04924).
L-Glutamine + 2-Oxoglutarate => L-Glutamate. 2 L-Glutamate + NADP+ <=> L-Glutamine + 2-Oxoglutarate + NADPH + H+ (R00114, EC 1.4.1.13). Catalysed by glutamate synthase (NADPH) large chain: gltB; glutamate synthase (NADPH) small chain: gltD.
L-Glutamate => L-Glutamine. ATP + L-Glutamate + Ammonia <=> ADP + Orthophosphate + L-Glutamine (R00253, EC 6.3.1.2). Catalysed by glutamine synthetase: glnA1_1 (MSG_01422), glnT (MSG_02022), glnN (MSG_02436), glnA3 (MSG_02664), glnA1_2 (MSG_03115), glnA2 (MSG_03123).
L-Glutamine => Ammonia + L-Glutamate. L-Glutamine + H2O <=> L-Glutamate + Ammonia (R00256, EC 3.5.1.2, 6.3.5.5). Catalysed by carbamoyl-phosphate synthase large subunit: carB (MSG_02068); carbamoyl-phosphate synthase small subunit: carA (MSG_02067); phosphoribosylformylglycinamidine synthase subunit PurQ / glutaminase: purQ (MSG_04408).
L-Glutamine => Carbamoyl phosphate. 2 ATP + L-Glutamine + HCO3- + H2O <=> 2 ADP + Orthophosphate + L-Glutamate + Carbamoyl phosphate (R00575, EC 6.3.5.5). Catalysed by carbamoyl-phosphate synthase large subunit: carB; carbamoyl-phosphate synthase small subunit: carA.
L-Glutamine => D-Glucosamine 6-phosphate. L-Glutamine + D-Fructose 6-phosphate <=> L-Glutamate + D-Glucosamine 6-phosphate (R00768, EC 2.6.1.16). Catalysed by glutamine---fructose-6-phosphate transaminase (isomerizing): glmS (MSG_01004).
L-Glutamine => 5-Phosphoribosylamine. 5-Phosphoribosylamine + Diphosphate + L-Glutamate <=> L-Glutamine + 5-Phospho-alpha-D-ribose 1-diphosphate + H2O (R01072, EC 2.4.2.14). Catalysed by amidophosphoribosyltransferase: purF (MSG_04379).
(S)-1-Pyrroline-5-carboxylate <=> L-Glutamate. (S)-1-Pyrroline-5-carboxylate + NAD+ + 2 H2O <=> L-Glutamate + NADH + H+ (R00707, EC 1.2.1.88). Catalysed by 1-pyrroline-5-carboxylate dehydrogenase: rocA (MSG_03813).
(S)-1-Pyrroline-5-carboxylate <=> L-Glutamate. (S)-1-Pyrroline-5-carboxylate + NADP+ + 2 H2O <=> L-Glutamate + NADPH + H+ (R00708, EC 1.2.1.88). Catalysed by 1-pyrroline-5-carboxylate dehydrogenase: rocA.
L-Alanine <=> Pyruvate. L-Alanine + 2-Oxoglutarate <=> Pyruvate + L-Glutamate (R00258, EC 2.6.1.2). Catalysed by alanine-synthesizing transaminase: MSG_00541.
Pyruvate => L-Alanine. L-Alanine + NAD+ + H2O <=> Pyruvate + Ammonia + NADH + H+ (R00396, EC 1.4.1.1). Catalysed by alanine dehydrogenase: ald (MSG_01749).
L-Aspartate => Oxaloacetate. L-Aspartate + H2O + Oxygen <=> Oxaloacetate + Ammonia + Hydrogen peroxide (R00357, EC 1.4.3.16). Catalysed by L-aspartate oxidase: nadB (MSG_02252).
L-Asparagine => L-Aspartate. L-Asparagine + H2O <=> L-Aspartate + Ammonia (R00485, EC 3.5.1.1). Catalysed by L-asparaginase: ansA (MSG_02216).
L-Aspartate <=> L-Asparagine. ATP + L-Aspartate + L-Glutamine + H2O <=> AMP + Diphosphate + L-Asparagine + L-Glutamate (R00578, EC 6.3.5.4). Catalysed by asparagine synthase (glutamine-hydrolysing): asnB_1 (MSG_01008), asnB_2 (MSG_03094).
L-Aspartate => N6-(1,2-Dicarboxyethyl)-AMP. GTP + IMP + L-Aspartate <=> GDP + Orthophosphate + N6-(1,2-Dicarboxyethyl)-AMP (R01135, EC 6.3.4.4). Catalysed by adenylosuccinate synthase: purA (MSG_00584).
N6-(1,2-Dicarboxyethyl)-AMP => Fumarate. N6-(1,2-Dicarboxyethyl)-AMP <=> Fumarate + AMP (R01083, EC 4.3.2.2). Catalysed by adenylosuccinate lyase: purB (MSG_04419).
L-Aspartate => N-Carbamoyl-L-aspartate. Carbamoyl phosphate + L-Aspartate <=> Orthophosphate + N-Carbamoyl-L-aspartate (R01397, EC 2.1.3.2). Catalysed by aspartate carbamoyltransferase catalytic subunit: pyrB (MSG_02064).
L-Aspartate => N-(L-Arginino)succinate. ATP + L-Citrulline + L-Aspartate <=> AMP + Diphosphate + N-(L-Arginino)succinate (R01954, EC 6.3.4.5). Catalysed by argininosuccinate synthase: argG (MSG_02331).
N-(L-Arginino)succinate => Fumarate. N-(L-Arginino)succinate <=> Fumarate + L-Arginine (R01086, EC 4.3.2.1). Catalysed by argininosuccinate lyase: argH (MSG_02332).

Compounds on the reference map, across all species:
Ammonia; Pyruvate; L-Glutamate; 2-Oxoglutarate; Oxaloacetate; L-Alanine; Succinate; L-Aspartate; L-Glutamine; Fumarate; L-Asparagine; Citrate; Carbamoyl phosphate; Succinate semialdehyde; 4-Aminobutanoate; D-Glucosamine 6-phosphate; D-Aspartate; N-Carbamoyl-L-aspartate; 2-Oxoglutaramate; N-Acetyl-L-aspartate; 2-Oxosuccinamate; 5-Phosphoribosylamine; N-(L-Arginino)succinate; N6-(1,2-Dicarboxyethyl)-AMP; (S)-1-Pyrroline-5-carboxylate; N-Acetylaspartylglutamate; beta-Citryl-L-glutamate; N-Acetylaspartylglutamylglutamate

Name of this pathway: Alanine, aspartate and glutamate metabolism - Mycobacterium shigaense
KEGG pathway mshg00250
Class: Metabolism > Amino acid metabolism

Modules complete in this genome:
GABA (gamma-Aminobutyrate) shunt (M00027)

Related pathways:
Glycolysis / Gluconeogenesis; Citrate cycle (TCA cycle); Arginine biosynthesis; Purine metabolism; Pyrimidine metabolism; Glycine, serine and threonine metabolism; Monobactam biosynthesis; Lysine biosynthesis; Arginine and proline metabolism; Histidine metabolism; beta-Alanine metabolism; Cyanoamino acid metabolism; D-Amino acid metabolism; Glutathione metabolism; Amino sugar and nucleotide sugar metabolism; Pyruvate metabolism; Glyoxylate and dicarboxylate metabolism; Butanoate metabolism; C5-Branched dibasic acid metabolism; Nicotinate and nicotinamide metabolism; Pantothenate and CoA biosynthesis; Porphyrin metabolism; Nitrogen metabolism
